L-leucine biosynthesis in Flavisphingopyxis soli

Class: Amino-acid biosynthesis. Proteins placed by automatic annotation (unreviewed entries).

Sub-pathway: L-leucine from 3-methyl-2-oxobutanoate
Step 4 of 4: branched-chain-amino-acid transaminase (EC 2.6.1.42). Genes: FSZ31_10390 (A0A5C6U5U6)
  L-isoleucine + 2-oxoglutarate = (S)-3-methyl-2-oxopentanoate + L-glutamate [RHEA:24801]
  L-leucine + 2-oxoglutarate = 4-methyl-2-oxopentanoate + L-glutamate [RHEA:18321]
  L-valine + 2-oxoglutarate = 3-methyl-2-oxobutanoate + L-glutamate [RHEA:24813]
